Pathway: Peroxisome - Brugia malayi (filaria)
KEGG pathway bmy04146
Organism: Brugia malayi (filaria) (Eukaryotes > Animals > other Ecdysozoa > Nematodes)
Genes are placed on KEGG's reference pathway by orthology. The organism may not use every step.
Only part of this genome's gene assignments is listed here.
Class: Cellular Processes > Transport and catabolism

Genes:
- Bma-idh-2 (BM_BM13859): Uncharacterized protein [K00031; EC 1.1.1.42]
- Bm4601 (BM_BM4601): Acyl-CoA oxidase family protein [K00232; EC 1.3.3.6]
- Bm6586 (BM_BM6586): glyceronephosphate O-acyltransferase [K00649; EC 2.3.1.42]
- Bma-ads-1 (BM_BM6711): alkyldihydroxyacetonephosphate synthase, putative [K00803; EC 2.5.1.26]
- Bma-mvk-1 (BM_BM6529): Uncharacterized protein [K00869; EC 2.7.1.36]
- Bma-mlcd-1 (BM_BM3845): malonyl-CoA decarboxylase [K01578; EC 4.1.1.9]
- Bma-acs-4.1 (BM_BM13820): AMP-binding enzyme family protein [K01897; EC 6.2.1.3]
- Bm13778 (BM_BM13778): superoxide dismutase, Fe-Mn family [K04564; EC 1.15.1.1]
- Bm11557 (BM_BM11557): superoxide dismutase, Cu-Zn family [K04565; EC 1.15.1.1]
- Bm13727 (BM_BM13727): superoxide dismutase, Cu-Zn family [K04565; EC 1.15.1.1]
- Bma-pmp-3 (BM_BM2945): ATP-binding cassette, subfamily D (ALD), member 4 [K05678; EC 7.6.2.8]
- Bma-daf-22 (BM_BM6896): sterol carrier protein 2 [K08764; EC 2.3.1.176]
- Bm8364 (BM_BM8364): Delta3,5-Delta2,4-dienoyl-CoA isomerase [K12663; EC 5.3.3.21]
- Bm17214 (BM_BM17214): Uncharacterized protein [K13273; EC 2.7.4.2]
- Bm3767 (BM_BM3767): phosphomevalonate kinase, putative [K13273; EC 2.7.4.2]
- Bma-prdx-2 (BM_BM3226): peroxiredoxin 1 [K13279; EC 1.11.1.24]
- Bma-prx-3 (BM_BM2227): peroxin-3 [K13336]
- Bma-prx-19 (BM_BM4381): peroxin-19 [K13337]
- Bma-prx-12 (BM_BM3188): peroxin-12 [K13345]
- Bma-fard-1 (BM_BM7090): alcohol-forming fatty acyl-CoA reductase [K13356; EC 1.2.1.84]
